Lipid IV(A) biosynthesis in Draconibacterium halophilum

Class: Glycolipid biosynthesis. Proteins placed by automatic annotation (unreviewed entries).

Sub-pathway: lipid IV(A) from (3R)-3-hydroxytetradecanoyl-[acyl-carrier-protein] and UDP-N-acetyl-alpha-D-glucosamine
Step 2 of 6: UDP-3-O-acyl-N-acetylglucosamine deacetylase (EC 3.5.1.108); 3-hydroxyacyl-[acyl-carrier-protein] dehydratase (EC 4.2.1.59). Genes: fabZ (G0Q07_04265, A0A6C0RA85)
  a UDP-3-O-[(3R)-3-hydroxyacyl]-N-acetyl-alpha-D-glucosamine + H2O = a UDP-3-O-[(3R)-3-hydroxyacyl]-alpha-D-glucosamine + acetate [RHEA:67816]
  a (3R)-hydroxyacyl-[ACP] = a (2E)-enoyl-[ACP] + H2O [RHEA:13097]

Not placed at a step:
Other members. Genes: G0Q07_05075 (A0A6C0R9G4), lpxK (G0Q07_05080, A0A6C0RAM1)
